Isoprenoid biosynthesis in Mariprofundus aestuarium CP-5

Genome GCF_002795805.1 (Other_Proteobacteria); 8 of 18 orthologous groups present.

- GpsA, Glycerol-3-phosphate dehydrogenase (COG0240; EC 1.1.1.94): Ga0123461_RS00995 (WP_100276643.1, 329 aa), Ga0123461_RS04910 (WP_100277308.1, 305 aa)
- Dxr, 1-deoxy-D-xylulose 5-phosphate reductoisomerase (COG0743; EC 1.1.1.267): Ga0123461_RS04200 (WP_100277180.1, 378 aa)
- IspA, Geranylgeranyl pyrophosphate synthase (COG0142; EC 2.5.1.10): Ga0123461_RS00250 (WP_100276506.1, 296 aa), Ga0123461_RS02645 (WP_232710311.1, 329 aa)
- IspD, 2-C-methyl-D-erythritol 4-phosphate cytidylyltransferase (COG1211; EC 2.7.7.60): Ga0123461_RS03090 (WP_100276991.1, 229 aa)
- IspE, 4-diphosphocytidyl-2-C-methyl-D-erythritol 2-phosphate synthase (COG1947; EC 2.7.1.148): Ga0123461_RS09520 (WP_100278121.1, 296 aa)
- IspF, 2-C-methyl-D-erythritol 2,4-cyclodiphosphate synthase (COG0245; EC 4.6.1.12): Ga0123461_RS03095 (WP_236951060.1, 161 aa)
- IspG, 4-hydroxy-3-methylbut-2-enyl diphosphate synthase IspG/GcpE (COG0821; EC 1.17.7.1;EC 1.17.7.3): Ga0123461_RS10370 (WP_100278269.1, 366 aa)
- IspH, 4-Hydroxy-3-methylbut-2-enyl diphosphate reductase IspH (COG0761; EC 1.17.7.4): Ga0123461_RS09415 (WP_100278101.1, 308 aa)
Not found in this genome: GlpA (COG0578), DAK1 (COG2376), GldA (COG0371), PksG (COG3425), HMG1 (COG1257), ERG12 (COG1577), ERG8 (COG3890), MVD1 (COG3407), Idi (COG1443), LldD (COG1304)
